Spermidine biosynthesis in Gracilibacillus dipsosauri

Class: Amine and polyamine biosynthesis. Proteins placed by automatic annotation (unreviewed entries).

Sub-pathway: spermidine from putrescine
Step 1 of 1: spermidine synthase (EC 2.5.1.16). Genes: speE (DLJ74_17500, A0A317KX00), speE (DLJ74_06640, A0A317L048)
  S-adenosyl 3-(methylsulfanyl)propylamine + putrescine = S-methyl-5'-thioadenosine + spermidine + H(+) [RHEA:12721]
